One subsystem of EMBL GEMs Paraburkholderia sartisoli LMG 24000, a genome-scale metabolic model of Paraburkholderia sartisoli LMG 24000: 4 reactions and 4 genes.
The model file names no subsystems; reactions are grouped by the subsystem or pathway that their identifiers have in BiGG, VMH, KEGG or MetaCyc, so a group may be only a fragment of its pathway.

1. Glyoxalate carboligase, EC 4.1.1.47
   2 Glyoxylate + H+ => 2-Hydroxy-3-oxopropanoate + CO2  (cytosol)
   Genes: WP_090533294.1

2. Glycerate kinase, EC 2.7.1.31
   ATP + (R)-Glycerate => 3-Phospho-D-glycerate + ADP + H+  (cytosol)
   Genes: WP_090533100.1

3. Glycolate dehydrogenase (NAD), EC 1.1.1.79
   Glyoxylate + H+ + NADH => Glycolate + NAD+  (cytosol)
   Genes: WP_090527399.1 or WP_090537558.1

4. Glycolate dehydrogenase (NADP), EC 1.1.1.79
   Glyoxylate + H+ + NADPH => Glycolate + NADP+  (cytosol)
   Genes: WP_090527399.1 or WP_090537558.1

Genes: WP_090533294.1, WP_090533100.1, WP_090527399.1, WP_090537558.1

Subsystem: Glyoxylate Metabolism